Oxidative phosphorylation in Chrysoperla externa

Class: Energy metabolism. Proteins placed by automatic annotation (unreviewed entries).

Member: cytochrome-c oxidase (EC 7.1.1.9). Genes: COI (A0A220BF28)
  4 Fe(II)-[cytochrome c] + O2 + 8 H(+)(in) = 4 Fe(III)-[cytochrome c] + 2 H2O + 4 H(+)(out) [RHEA:11436]
